MapMan bin: Redox homeostasis > glutathione-based redox regulation > glutathione S-transferase activities > class phi glutathione S-transferase
Species: Schrenkiella parvula
Database: MapMan bin assignment (PLAZA 5.0)
Identifier: 10.3.3.4
Parent bin: Redox homeostasis > glutathione-based redox regulation > glutathione S-transferase activities

Genes assigned to this bin (10):
Sp1g01920, Sp1g01930, Sp1g01940, Sp3g02230, Sp4g13320, Sp4g13340, Sp4g29660, Sp5g00760, Sp6g27010, SpUN0996_0010
